A KEGG organism pathway
Organism: Falsihalocynthiibacter arcticus (Prokaryotes > Bacteria > Alphaproteobacteria > Falsihalocynthiibacter)
Genes are placed on KEGG's reference pathway by orthology. The organism may not use every step.
Only part of this genome's gene assignments is listed here.

Reaction sequence 1:
(1) 3-Methyl-2-oxobutanoic acid + Acetyl-CoA => alpha-Isopropylmalate. alpha-Isopropylmalate + CoA <=> Acetyl-CoA + 3-Methyl-2-oxobutanoic acid + H2O (R01213, EC 2.3.3.13). Catalysed by 2-isopropylmalate synthase: RC74_15805.
(2) alpha-Isopropylmalate <=> (2R,3S)-3-Isopropylmalate. alpha-Isopropylmalate <=> 2-Isopropylmaleate + H2O (R03968, EC 4.2.1.33). Catalysed by 3-isopropylmalate/(R)-2-methylmalate dehydratase large subunit: RC74_07875. Then: (2R,3S)-3-Isopropylmalate <=> 2-Isopropylmaleate + H2O (R04001, EC 4.2.1.33). Catalysed by 3-isopropylmalate/(R)-2-methylmalate dehydratase large subunit: RC74_07875.
(3) (2R,3S)-3-Isopropylmalate => 4-Methyl-2-oxopentanoate. (2R,3S)-3-Isopropylmalate + NAD+ <=> (2S)-2-Isopropyl-3-oxosuccinate + NADH + H+ (R04426, EC 1.1.1.85). Catalysed by 3-isopropylmalate dehydrogenase: RC74_03015, RC74_07905. Then: 4-Methyl-2-oxopentanoate + CO2 <=> (2S)-2-Isopropyl-3-oxosuccinate (R01652). Non-enzymatic.

Further reactions:
  Pyruvate => (S)-2-Acetolactate. (S)-2-Acetolactate + CO2 <=> 2 Pyruvate (R00226, EC 2.2.1.6). Catalysed by acetolactate synthase I/II/III large subunit: RC74_18765; acetolactate synthase I/III small subunit: RC74_15515.
  (R)-2,3-Dihydroxy-3-methylbutanoate => 3-Methyl-2-oxobutanoic acid. (R)-2,3-Dihydroxy-3-methylbutanoate <=> 3-Methyl-2-oxobutanoic acid + H2O (R04441, EC 4.2.1.9). Catalysed by dihydroxy-acid dehydratase: RC74_06380.
  2-Oxobutanoate => (S)-2-Aceto-2-hydroxybutanoate. Pyruvate + 2-Oxobutanoate <=> (S)-2-Aceto-2-hydroxybutanoate + CO2 (R08648, EC 2.2.1.6). Catalysed by acetolactate synthase I/II/III large subunit: RC74_18765; acetolactate synthase I/III small subunit: RC74_15515.
  (R)-2,3-Dihydroxy-3-methylpentanoate => (S)-3-Methyl-2-oxopentanoic acid. (R)-2,3-Dihydroxy-3-methylpentanoate <=> (S)-3-Methyl-2-oxopentanoic acid + H2O (R05070, EC 4.2.1.9). Catalysed by dihydroxy-acid dehydratase: RC74_06380.
  (R)-2-Methylmalate => 2-Methylmaleate. (R)-2-Methylmalate <=> 2-Methylmaleate + H2O (R03896, EC 4.2.1.35). Catalysed by 3-isopropylmalate/(R)-2-methylmalate dehydratase large subunit: RC74_07875.
  2-Methylmaleate => D-erythro-3-Methylmalate. 2-Methylmaleate + H2O <=> D-erythro-3-Methylmalate (R03898, EC 4.2.1.35). Catalysed by 3-isopropylmalate/(R)-2-methylmalate dehydratase large subunit: RC74_07875.
  D-erythro-3-Methylmalate => 2-Oxobutanoate. 2-Oxobutanoate + CO2 + NADH + H+ <=> D-erythro-3-Methylmalate + NAD+ (R00994, EC 1.1.1.85). Catalysed by 3-isopropylmalate dehydrogenase: RC74_03015, RC74_07905.

Name of this pathway: Valine, leucine and isoleucine biosynthesis - Falsihalocynthiibacter arcticus
KEGG pathway hat00290
Class: Metabolism > Amino acid metabolism

Modules complete in this genome:
  Valine/isoleucine biosynthesis, pyruvate => valine / 2-oxobutanoate => isoleucine (M00019)
  Isoleucine biosynthesis, threonine => 2-oxobutanoate => isoleucine (M00570)
  Leucine biosynthesis, 2-oxoisovalerate => 2-oxoisocaproate (M00432)
